GDP-mannose biosynthesis

Organism: Cajanus Cajan
Source: PigeonpeaCyc enzyme list, placed on PMN pathways by enzyme name (computationally predicted pathway/genome database)

Reactions in order:
1. α-D-glucose 6-phosphate <=> β-D-fructofuranose 6-phosphate (EC 5.3.1.9; PGLUCISOM-RXN)
   enzyme: glucose-6-phosphate isomerase, encoded by CAJAN_35220.1, CAJAN_18639.1, CAJAN_09032.1
2. β-D-fructofuranose 6-phosphate <=> D-mannopyranose 6-phosphate (EC 5.3.1.8; MANNPISOM-RXN)
   enzyme: mannose-6-phosphate isomerase, encoded by CAJAN_14469.1, CAJAN_34448.1
3. D-mannopyranose 6-phosphate => α-D-mannose 1-phosphate (EC 5.4.2.8; PHOSMANMUT-RXN)
   enzyme: phosphomannomutase, encoded by CAJAN_18468.1, CAJAN_24725.1, CAJAN_13964.1
4. H+ + α-D-mannose 1-phosphate + GTP => GDP-α-D-mannose + diphosphate (EC 2.7.7.13; 2.7.7.13-RXN)
   enzyme: mannose-1-phosphate guanylyltransferase, encoded by CAJAN_42964.1, CAJAN_05097.1, CAJAN_31553.1, CAJAN_35152.1

Genes (12): CAJAN_35220.1, CAJAN_18639.1, CAJAN_09032.1, CAJAN_14469.1, CAJAN_34448.1, CAJAN_18468.1, CAJAN_24725.1, CAJAN_13964.1, CAJAN_42964.1, CAJAN_05097.1, CAJAN_31553.1, CAJAN_35152.1

Identifier: PWY-5659
Pathway class: GDP-sugar Biosynthesis
Linked pathways: GDP-α-D-mannose -> GDP-L-fucose biosynthesis I (from GDP-D-mannose)
Evidence in the reference record: experimental

Summary (from the reference record of this pathway):
General Information: Most of the carbon fixed by higher plants is used in the the synthesis of the cell wall. In addition, smaller amounts are also incorporated into a variety of glycosylated molecules, such as glycoproteins, proteoglycans and glycolipids. The enzymes involved in the synthesis of these molecules are known as glycosyltransferases, which utilize nucleoside 5'-diphospho-sugars (also known as or NTP-sugars, sugar nucleotides or nucleotide sugars) as donor substrates. Two of the major points of synthesis of NTP-sugars are the synthesis of UDP-D-glucose and GDP-α-D-mannose, from which most other NTP-sugars are derived. GDP-α-D-mannose is synthesized from α-D-mannose 1-phosphate and GTP by a GDP-mannose pyrophosphorylase. GDP-mannose is a precursor for a number of other GDP-sugars including GDP-L-fucose and GDP-β-L-galactose, the latter being involved in ascorbic acid (vitamin C) biosynthesis (see L-ascorbate biosynthesis I (L-galactose pathway)). Furthermore, GDP-mannose is important for the addition of mannose residues to cell wall molecules [PMID 11226227], as well as a precursor of GDP-fucose (see GDP-L-fucose biosynthesis I (from GDP-D-mannose)), which is used to add fucose residues [PMID 10373113, 11226227].
